Glycine biosynthesis in Kouleothrix aurantiaca

Class: Amino-acid biosynthesis. Proteins placed by automatic annotation (unreviewed entries).

Sub-pathway: glycine from L-serine
Step 1 of 1: glycine hydroxymethyltransferase (EC 2.1.2.1). Genes: glyA (SE17_07430, A0A0P9DDJ1)
  (6R)-5,10-methylene-5,6,7,8-tetrahydrofolate + glycine + H2O = (6S)-5,6,7,8-tetrahydrofolate + L-serine [RHEA:15481]
